CTP biosynthesis via de novo pathway in Azospirillum griseum

Class: Pyrimidine metabolism. Proteins placed by automatic annotation (unreviewed entries).

Sub-pathway: UDP from UMP (UMPK route)
Step 1 of 1: UMP kinase (EC 2.7.4.22). Genes: pyrH (EJ903_03380, A0A3S0KDN1)
  UMP + ATP = UDP + ADP [RHEA:24400]

Sub-pathway: CTP from UDP
Step 2 of 2: CTP synthase (glutamine hydrolyzing) (EC 6.3.4.2). Genes: pyrG (EJ903_03455, A0A3S0KDP0)
  UTP + L-glutamine + ATP + H2O = CTP + L-glutamate + ADP + phosphate + 2 H(+) [RHEA:26426]
  UTP + NH4(+) + ATP = CTP + ADP + phosphate + 2 H(+) [RHEA:16597]
  L-glutamine + H2O = L-glutamate + NH4(+) [RHEA:15889]
